Organism: Nocardia macrotermitis. Proteins placed by automatic annotation (unreviewed entries).

Sub-pathway: L-glutamate 5-semialdehyde from L-glutamate
Step 1 of 2: glutamate 5-kinase (EC 2.7.2.11). Genes: proB (NRB20_35050, A0A7K0D3V0)
  L-glutamate + ATP = L-glutamyl 5-phosphate + ADP [RHEA:14877]
Step 2 of 2: glutamate-5-semialdehyde dehydrogenase (EC 1.2.1.41). Genes: proA_2 (NRB20_38780, A0A7K0D4W4)
  L-glutamate 5-semialdehyde + phosphate + NADP(+) = L-glutamyl 5-phosphate + NADPH + H(+) [RHEA:19541]

Sub-pathway: L-proline from L-glutamate 5-semialdehyde
Step 1 of 1: pyrroline-5-carboxylate reductase (EC 1.5.1.2). Genes: proC (NRB20_12990, A0A7K0CXK1)
  L-proline + NAD(+) = (S)-1-pyrroline-5-carboxylate + NADH + 2 H(+) [RHEA:14105]
  L-proline + NADP(+) = (S)-1-pyrroline-5-carboxylate + NADPH + 2 H(+) [RHEA:14109]

Pathway: L-proline biosynthesis (amino-acid biosynthesis) in Nocardia macrotermitis.
